One subsystem of Lactobacillus_kitasatonis_MAG_01__testmultiplegenomes_RAST_fbamodel_SEED_model (TheMEMOLab/SalmonMicrobialGenomeAtlas_SMGA), a genome-scale metabolic model of Lactobacillus kitasatonis: 10 reactions and 2 genes.
The model file names no subsystems; reactions are grouped by the subsystem or pathway that their identifiers have in BiGG, VMH, KEGG or MetaCyc, so a group may be only a fragment of its pathway.

1. L-Tyrosine:2-oxoglutarate aminotransferase, EC 2.6.1.1, 2.6.1.5, 2.6.1.57
   2-Oxoglutarate + L-Tyrosine <=> L-Glutamate + p-hydroxyphenylpyruvate  (cytosol_0)
   Genes: Lactobacillus_kitasatonis_MAG_01__testmultiplegenomes.RAST.CDS.1515 or Lactobacillus_kitasatonis_MAG_01__testmultiplegenomes.RAST.CDS.1149

2. 1R 6R 6 hydroxy 2 succinylcyclohexa 2 4 diene 1 carboxylate hydrolyase 2 succinylbenzoate forming, EC 4.2.1.113
   SHCHC => Succinylbenzoate + H2O  (cytosol_0)
   Genes: unknown gene

3. O-Succinylbenzoate:CoA ligase (AMP-forming), EC 6.2.1.26
   ATP + Succinylbenzoate + CoA => PPi + Succinylbenzoyl-CoA + AMP + H+  (cytosol_0)
   Genes: unknown gene

4. S adenosyl L methionine 3 all trans octaprenylbenzene 1 2 diol 2 O methyltransferase, EC 2.1.1.222
   2-Octaprenyl-6-hydroxyphenol + S-Adenosyl-L-methionine => S-Adenosyl-homocysteine + 2-Octaprenyl-6-methoxyphenol + H+  (cytosol_0)
   Genes: unknown gene

5. rxn03397_c0, EC 2.1.1.201
   2-Octaprenyl-6-methoxy-1,4-benzoquinone + S-Adenosyl-L-methionine => S-Adenosyl-homocysteine + H+ + 2-Octaprenyl-3-methyl-6-methoxy-1,4-benzoquinone  (cytosol_0)
   Genes: unknown gene

6. 2 Octaprenyl 3 methyl 6 methoxy 1 4 benzoquinone NADPH2 oxygen oxidoreductase, EC 1.14.13.-
   O2 + 2-Octaprenyl-3-methyl-6-methoxy-1,4-benzoquinone + NADPH + H+ => H2O + NADP + 2-Octaprenyl-3-methyl-5-hydroxy-6-methoxy-1,4-benzoquinone  (cytosol_0)
   Genes: unknown gene

7. 3-demethylubiquinone-9 3-o-methyltransferase, EC 2.1.1.64
   2-Octaprenyl-3-methyl-5-hydroxy-6-methoxy-1,4-benzoquinone + S-Adenosyl-L-methionine => S-Adenosyl-homocysteine + H+ + Ubiquinone-8  (cytosol_0)
   Genes: unknown gene

8. all trans octaprenyl diphosphate 4 hydroxybenzoate 3 octaprenyltransferase, EC 2.5.1.-, 2.5.1.39
   4-Hydroxybenzoate + Farnesylfarnesylgeraniol => 3-Octaprenyl-4-hydroxybenzoate + H+ + PPi  (cytosol_0)
   Genes: unknown gene

9. 3 octaprenyl 4 hydroxybenzoate carboxy lyase, EC 4.1.1.-
   H+ + 3-Octaprenyl-4-hydroxybenzoate => 2-Octaprenylphenol + CO2  (cytosol_0)
   Genes: unknown gene

10. Chorismate hydroxymutase, EC 5.4.4.2, 5.4.99.6
   Chorismate => Isochorismate  (cytosol_0)
   Genes: unknown gene

Subsystem: Ubiquinone and other terpenoid-quinone biosynthesis